Herc6
Organism: Mus musculus (translated from human by orthology)
Evidence: text mining, prediction, high-throughput screens or automatic expansion of pathway diagrams; not curated as such by hand
Identifier: F2Z461
Protein name: E3 ISG15--protein ligase Herc6

Text-mined or predicted regulation:
1. Transcription factors without a cited paper, each regulates transcription of Herc6: Cebpa, Ctcf, E2f1, Egr1, Esr1, Fos, Foxa1, Prdm14, Spi1, Tfap2c [PAZAR, DoRothEA confidence D]; Nfyb [ReMap, DoRothEA confidence D]; Stat1 [ENCODE-proximal]